Bacteriochlorophyll biosynthesis (light-independent) in Sphingomonas changnyeongensis

Class: Porphyrin-containing compound metabolism. Proteins placed by automatic annotation (unreviewed entries).

Member: ferredoxin:protochlorophyllide reductase (ATP-dependent) (EC 1.3.7.7). Genes: bchN (GVO57_11525, A0A7Z2NWW4), bchB (GVO57_11530, A0A7Z2NXP0), bchL (GVO57_11540, A0A7Z2S9P1)
  chlorophyllide a + oxidized 2[4Fe-4S]-[ferredoxin] + 2 ADP + 2 phosphate = protochlorophyllide a + reduced 2[4Fe-4S]-[ferredoxin] + 2 ATP + 2 H2O [RHEA:28202]
Member: magnesium-protoporphyrin IX monomethyl ester (oxidative) cyclase (EC 1.14.13.81). Genes: acsF (GVO57_11575, A0A7Z2S5N7)
  Mg-protoporphyrin IX 13-monomethyl ester + 3 NADPH + 3 O2 + 2 H(+) = 3,8-divinyl protochlorophyllide a + 3 NADP(+) + 5 H2O [RHEA:33235]
